Organism: Cereibacter ovatus. Proteins placed by automatic annotation (unreviewed entries).

Sub-pathway: UMP from uracil
Step 1 of 1: uracil phosphoribosyltransferase (EC 2.4.2.9). Genes: upp (SAMN05878503_10747, A0A285CVE1)
  UMP + diphosphate = 5-phospho-alpha-D-ribose 1-diphosphate + uracil [RHEA:13017]

Pathway: UMP biosynthesis via salvage pathway (pyrimidine metabolism) in Cereibacter ovatus.
